Organism: Nocardioides marmotae. Proteins placed by automatic annotation (unreviewed entries).

Member: 5-amino-6-(D-ribitylamino)uracil--L-tyrosine 4-hydroxyphenyl transferase (EC 2.5.1.147); 7,8-didemethyl-8-hydroxy-5-deazariboflavin synthase (EC 4.3.1.32). Genes: GGQ22_07370 (A0A6I3J657)
  5-amino-6-(D-ribitylamino)uracil + L-tyrosine + S-adenosyl-L-methionine = 5-amino-5-(4-hydroxybenzyl)-6-(D-ribitylimino)-5,6-dihydrouracil + 2-iminoacetate + 5'-deoxyadenosine + L-methionine + H(+) [RHEA:55200]
  5-amino-5-(4-hydroxybenzyl)-6-(D-ribitylimino)-5,6-dihydrouracil + S-adenosyl-L-methionine = 7,8-didemethyl-8-hydroxy-5-deazariboflavin + 5'-deoxyadenosine + L-methionine + NH4(+) + H(+) [RHEA:55204]

Pathway: coenzyme F0 biosynthesis (cofactor biosynthesis) in Nocardioides marmotae.
